Organism: Canis familiaris

Inferred computationally, by protein orthology, from the curated human pathway; names of forms and residue numbers follow that pathway's proteins.

Steps, following the curated links (steps without a link are placed after those that make their inputs):

Step 1. SRC phosphorylates CDH1
10 ATP [cytosol] + Man,Man9GlucNAc2,p-3S-CDH1:CTNNB1,JUP:CTNNA1:CTNND1 [plasma membrane] -> p-Y-CTNNB1,p-Y-JUP [cytosol] + 2 CTNNA1 [cytosol] + 10 ADP [cytosol] + Man,Man9GlucNAc2,p-3S,2Y-CDH1:p-Y-CTNND1 [plasma membrane]
Catalyst: phospho-SRC {N-myristoylglycine at 2, O4'-phospho-L-tyrosine at 419} [plasma membrane], protein tyrosine kinase activity (active unit: phospho-SRC {N-myristoylglycine at 2, O4'-phospho-L-tyrosine at 419}) (EC 2.7.10.2)
Where:
  Man,Man9GlucNAc2,p-3S-CDH1:CTNNB1,JUP:CTNNA1:CTNND1 = any of Man,Man9GlucNAc2,p-3S-CDH1:JUP:CTNNA1:CTNND1, Man,Man9GlucNAc2,p-3S-CDH1:CTNNB1:CTNNA1:CTNND1
  Man,Man9GlucNAc2,p-3S-CDH1:JUP:CTNNA1:CTNND1 = complex of CTNND1, Man,Man9GlucNAc2,p-3S-CDH1:JUP:CTNNA1
  Man,Man9GlucNAc2,p-3S-CDH1:JUP:CTNNA1 = complex of Man,Man9GlucNAc2,p-3S-CDH1:JUP, CTNNA1
  Man,Man9GlucNAc2,p-3S-CDH1:JUP = complex of Homologues of Man,Man9GlucNAc2,p-3S-CDH1, JUP
  Homologues of Man,Man9GlucNAc2,p-3S-CDH1 = any of phospho-CDH1(155-882) {N4-(N-acetylamino)glucosyl-L-asparagine at 558, N4-(N-acetylamino)glucosyl-L-asparagine at 570, N4-(N-acetylamino)glucosyl-L-asparagine at 622, N4-(N-acetylamino)glucosyl-L-asparagine at 637, O-mannosyl-L-serine at 280, O-mannosyl-L-threonine at 285, O-mannosyl-L-threonine at 358, O-mannosyl-L-threonine at 470, O-mannosyl-L-threonine at 472, O-mannosyl-L-threonine at 509, O-mannosyl-L-threonine at 576, O-mannosyl-L-threonine at 578, O-mannosyl-L-threonine at 580, O-phospho-L-serine at 838, O-phospho-L-serine at 851, O-phospho-L-serine at 853}, phospho-Man,Man9GlucNAc2,p-3S-CDH1
  phospho-Man,Man9GlucNAc2,p-3S-CDH1: with N4-(N-acetylamino)glucosyl-L-asparagine at 558, N4-(N-acetylamino)glucosyl-L-asparagine at 570, N4-(N-acetylamino)glucosyl-L-asparagine at 622, N4-(N-acetylamino)glucosyl-L-asparagine at 637, O-mannosyl-L-serine at 280, O-mannosyl-L-threonine at 285, O-mannosyl-L-threonine at 358, O-mannosyl-L-threonine at 470, O-mannosyl-L-threonine at 472, O-mannosyl-L-threonine at 509, O-mannosyl-L-threonine at 576, O-mannosyl-L-threonine at 578, O-mannosyl-L-threonine at 580, O-phospho-L-serine at 838, O-phospho-L-serine at 851, O-phospho-L-serine at 853
  Man,Man9GlucNAc2,p-3S-CDH1:CTNNB1:CTNNA1:CTNND1 = complex of Man,Man9GlucNAc2,p-3S-CDH1:CTNNB1:CTNNA1, CTNND1
  Man,Man9GlucNAc2,p-3S-CDH1:CTNNB1:CTNNA1 = complex of Man,Man9GlucNAc2,p-3S-CDH1:CTNNB1, CTNNA1
  Man,Man9GlucNAc2,p-3S-CDH1:CTNNB1 = complex of Homologues of Man,Man9GlucNAc2,p-3S-CDH1, CTNNB1
  p-Y-CTNNB1,p-Y-JUP = any of p-Y-CTNNB1, p-Y-JUP
  p-Y-CTNNB1: with O4'-phospho-L-tyrosine
  p-Y-JUP: with O4'-phospho-L-tyrosine
  Man,Man9GlucNAc2,p-3S,2Y-CDH1:p-Y-CTNND1 = complex of p-Y-CTNND1, Homologues of Man,Man9GlucNAc2,p-3S,2Y-CDH1
  p-Y-CTNND1: with O4'-phospho-L-tyrosine
  Homologues of Man,Man9GlucNAc2,p-3S,2Y-CDH1 = any of phospho-CDH1(155-882) {N4-(N-acetylamino)glucosyl-L-asparagine at 558, N4-(N-acetylamino)glucosyl-L-asparagine at 570, N4-(N-acetylamino)glucosyl-L-asparagine at 622, N4-(N-acetylamino)glucosyl-L-asparagine at 637, O-mannosyl-L-serine at 280, O-mannosyl-L-threonine at 285, O-mannosyl-L-threonine at 358, O-mannosyl-L-threonine at 470, O-mannosyl-L-threonine at 472, O-mannosyl-L-threonine at 509, O-mannosyl-L-threonine at 576, O-mannosyl-L-threonine at 578, O-mannosyl-L-threonine at 580, O-phospho-L-serine at 838, O-phospho-L-serine at 851, O-phospho-L-serine at 853, O4'-phospho-L-tyrosine at 753, O4'-phospho-L-tyrosine at 754}, phospho-Man,Man9GlucNAc2,p-3S,2Y-CDH1
  phospho-Man,Man9GlucNAc2,p-3S,2Y-CDH1: with N4-(N-acetylamino)glucosyl-L-asparagine at 558, N4-(N-acetylamino)glucosyl-L-asparagine at 570, N4-(N-acetylamino)glucosyl-L-asparagine at 622, N4-(N-acetylamino)glucosyl-L-asparagine at 637, O-mannosyl-L-serine at 280, O-mannosyl-L-threonine at 285, O-mannosyl-L-threonine at 358, O-mannosyl-L-threonine at 470, O-mannosyl-L-threonine at 472, O-mannosyl-L-threonine at 509, O-mannosyl-L-threonine at 576, O-mannosyl-L-threonine at 578, O-mannosyl-L-threonine at 580, O-phospho-L-serine at 838, O-phospho-L-serine at 851, O-phospho-L-serine at 853, O4'-phospho-L-tyrosine at 753, O4'-phospho-L-tyrosine at 754
Evidence (PubMed): 22252131, 11836526, 14517306, 21685945, 15601859, 18057010, 8425900, 29356040, 19711372

Step 2. CBLL1 binds p-Y-CDH1
2 CBLL1 dimer:Zn2+ [cytosol] + Man,Man9GlucNAc2,p-3S,2Y-CDH1:p-Y-CTNND1 [plasma membrane] -> 2 CTNND1 [plasma membrane] + 2 CBLL1:p-2Y-CDH1 [plasma membrane]
Where:
  CBLL1 dimer:Zn2+ = complex of Zn2+, 2 CBLL1(1-491)
  CBLL1:p-2Y-CDH1 = complex of CBLL1 dimer:Zn2+, Homologues of Man,Man9GlucNAc2,p-3S,2Y-CDH1
Evidence (PubMed): 22252131, 11836526, 18057010, 22715382, 29356040, 19711372, 29472634
Follows, from another pathway: CDH1 is phosphorylated on tyrosine residues
Leads to: step 3

Step 3. CBLL1 ubiquitinates CDH1
6 ubiquitin [cytosol] + CBLL1:p-2Y-CDH1 [plasma membrane] -> CBLL1:PolyUb-p-2Y-CDH1 [plasma membrane]
Catalyst: CBLL1:p-2Y-CDH1 [plasma membrane], ubiquitin-protein transferase activity (active unit: CBLL1 dimer:Zn2+) (EC 6.3.2.19)
Where:
  ubiquitin = any of RPS27A(1-76) homologue A0A8I3NUE4, UBA52(1-76) homologue A0A8I3PFZ3, RPS27A(1-76), UBA52(1-76)
  CBLL1:PolyUb-p-2Y-CDH1 = complex of Homologues of PolyUb-K740,K818-CDH1, CBLL1 dimer:Zn2+
  Homologues of PolyUb-K740,K818-CDH1 = any of phospho-CDH1(155-882) {N4-(N-acetylamino)glucosyl-L-asparagine at 558, N4-(N-acetylamino)glucosyl-L-asparagine at 570, N4-(N-acetylamino)glucosyl-L-asparagine at 622, N4-(N-acetylamino)glucosyl-L-asparagine at 637, O-mannosyl-L-serine at 280, O-mannosyl-L-threonine at 285, O-mannosyl-L-threonine at 358, O-mannosyl-L-threonine at 470, O-mannosyl-L-threonine at 472, O-mannosyl-L-threonine at 509, O-mannosyl-L-threonine at 576, O-mannosyl-L-threonine at 578, O-mannosyl-L-threonine at 580, O-phospho-L-serine at 838, O-phospho-L-serine at 851, O-phospho-L-serine at 853, O4'-phospho-L-tyrosine at 753, O4'-phospho-L-tyrosine at 754, ubiquitinylated lysine at 740, ubiquitinylated lysine at 818}, phospho-PolyUb-K740,K818-CDH1
  phospho-PolyUb-K740,K818-CDH1: with N4-(N-acetylamino)glucosyl-L-asparagine at 558, N4-(N-acetylamino)glucosyl-L-asparagine at 570, N4-(N-acetylamino)glucosyl-L-asparagine at 622, N4-(N-acetylamino)glucosyl-L-asparagine at 637, O-mannosyl-L-serine at 280, O-mannosyl-L-threonine at 285, O-mannosyl-L-threonine at 358, O-mannosyl-L-threonine at 470, O-mannosyl-L-threonine at 472, O-mannosyl-L-threonine at 509, O-mannosyl-L-threonine at 576, O-mannosyl-L-threonine at 578, O-mannosyl-L-threonine at 580, O-phospho-L-serine at 838, O-phospho-L-serine at 851, O-phospho-L-serine at 853, O4'-phospho-L-tyrosine at 753, O4'-phospho-L-tyrosine at 754, ubiquitinylated lysine at 740, ubiquitinylated lysine at 818
Evidence (PubMed): 11836526, 18057010, 22715382, 29356040, 25253721, 22693575, 19711372
Leads to: step 4

Step 4. Ubiquitinated CDH1 is endocytosed
CBLL1:PolyUb-p-2Y-CDH1 [plasma membrane] -> CBLL1:PolyUb-p-2Y-CDH1 [early endosome membrane]
Evidence (PubMed): 11836526, 15601859, 18057010, 22715382, 22693575, 19711372, 16751808
Leads to: step 5

Step 5. Ubiquitinated CDH1 translocates to lysosomes for degradation
CBLL1:PolyUb-p-2Y-CDH1 [early endosome membrane] -> CBLL1:PolyUb-p-2Y-CDH1 [lysosomal membrane]
Evidence (PubMed): 15601859, 18057010, 22715382, 29356040, 22693575, 19711372, 16751808
Leads to: step 6

Step 6. Lysosomal degradation of ubiquitinated CDH1
CBLL1:PolyUb-p-2Y-CDH1 [lysosomal membrane] -> CBLL1 dimer:Zn2+ [cytosol]
Catalyst: (CTSB,CTSL,CTSS) [lysosomal lumen], peptidase activity (active unit: CTSS, CTSB, CTSL) (EC 3.4)
Where:
  (CTSB,CTSL,CTSS) = any of CTSS, CTSB, CTSL
  CTSB = complex of CTSB(129-333), CTSB(80-126)
  CTSL = complex of CTSL3(292-333), CTSL3(114-288)
Evidence (PubMed): 15601859, 18057010, 22715382, 29356040, 25253721, 22693575, 16481467, 19711372

Step 7. SRC promotes RAC1 and CDC42 activation by phosphorylating RAC1 and CDC42 GEFs
SRC targeted RAC1/CDC42 GEFs + ATP -> SRC-phosphorylated RAC1/CDC42 GEFs + ADP
Takes place in: cytosol
Catalyst: phospho-SRC {N-myristoylglycine at 2, O4'-phospho-L-tyrosine at 419} [plasma membrane], protein tyrosine kinase activity (active unit: phospho-SRC {N-myristoylglycine at 2, O4'-phospho-L-tyrosine at 419}) (EC 2.7.10.2)
Where:
  SRC targeted RAC1/CDC42 GEFs = any of SRC-targeted RAC1 GEFs, SRC-targeted CDC42 GEFs
  SRC-targeted RAC1 GEFs = any of DOCK1:ELMO1, TIAM1, VAV2, ARHGEF4
  DOCK1:ELMO1 = complex of ELMO1, DOCK1
  SRC-targeted CDC42 GEFs = any of FARP2
  SRC-phosphorylated RAC1/CDC42 GEFs = any of SRC-phosphorylated RAC1 GEFs, SRC-phosphorylated CDC42 GEFs
  SRC-phosphorylated RAC1 GEFs = any of p-Y722-DOCK1:p-Y724-ELMO1, phospho-ARHGEF4, phospho-VAV2, p-Y-TIAM1
  p-Y722-DOCK1:p-Y724-ELMO1 = complex of phospho-DOCK1, phospho-ELMO1
  phospho-DOCK1: with O4'-phospho-L-tyrosine at 722
  phospho-ELMO1: with O4'-phospho-L-tyrosine at 724
  phospho-ARHGEF4: with O4'-phospho-L-tyrosine at 165
  phospho-VAV2: with O4'-phospho-L-tyrosine at 172
  p-Y-TIAM1: with O4'-phospho-L-tyrosine
  SRC-phosphorylated CDC42 GEFs = any of p-Y-FARP2
  p-Y-FARP2: with O4'-phospho-L-tyrosine
Evidence (PubMed): 22323579, 18463161, 26205662, 25428919, 18653540, 17686471, 28278510, 35085554, 15485841, 25957600, 22163037, 25666508, 18234668, 30683798, 19321744, 16339142, 16943322, 12810717
Leads to: step 8

Step 8. SRC-phosphorylated RAC1,(CDC42) GEFs activate RAC1,(CDC42)
RAC1:GDP,(CDC42:GDP) [plasma membrane] + GTP [cytosol] -> GDP [cytosol] + RAC1:GTP,(CDC42:GTP) [plasma membrane]
Catalyst: SRC-phosphorylated RAC1/CDC42 GEFs [cytosol], guanyl-nucleotide exchange factor activity
Where:
  RAC1:GDP,(CDC42:GDP) = any of RAC1:GDP, CDC42:GDP
  RAC1:GDP = complex of GGC-PalmC-RAC1, GDP
  GGC-PalmC-RAC1: with S-palmitoyl-L-cysteine at 178, S-geranylgeranyl-L-cysteine at 189
  CDC42:GDP = complex of GDP, CDC42
  RAC1:GTP,(CDC42:GTP) = any of RAC1:GTP, CDC42:GTP
  RAC1:GTP = complex of RAC1, GTP
  CDC42:GTP = complex of GTP, CDC42
Evidence (PubMed): 22323579, 18463161, 26205662, 25428919, 18653540, 17686471, 28278510, 35085554, 15485841, 25957600, 22163037, 25666508, 18234668, 30683798, 19321744, 16339142, 16943322, 12810717

Participating genes (22): A0A8I3NUE4, A0A8I3PFZ3, ARHGEF4, CBLL1, CDC42, CDH1, CTNNA1, CTNNB1, CTNND1, CTSB, CTSL3, CTSS, DOCK1, ELMO1, FARP2, JUP, RAC1, RPS27A, SRC, TIAM1, UBA52, VAV2

Name of the pathway: SRC activates STAT3 in a quantitative manner, through Cadherin-11 (CDH11), RAC1 and gp130 (IL6ST)
Reactome R-CFA-9958810

Parent pathway: Activation of STAT3 by cadherin engagement

Evidence (PubMed): 15917293, 35411090, 36010614, 9566874, 9566875, 29458077, 2426583, 20150616